MapMan bin: RNA processing > organelle machinery > RNA modification > C-to-U RNA editing > PPR-type RNA editing factor activities > RNA editing factor (OTP86)
Species: Eucalyptus grandis
Database: MapMan bin assignment (PLAZA 5.0)
Identifier: 16.11.3.3.4.51
Parent bin: RNA processing > organelle machinery > RNA modification > C-to-U RNA editing > PPR-type RNA editing factor activities

Genes assigned to this bin (1):
- LOC104426630 (pentatricopeptide repeat-containing protein At3g63370, chloroplastic)
